Auxin signalling

Organism: Vigna radiata
Source: Plant Reactome R-VRA-5608118; GO: auxin-activated signaling pathway (GO:0009734)

Inferred computationally, by protein orthology, from the curated rice pathway; names of forms and residue numbers follow that pathway's proteins.

Parent pathway: Hormone signaling, transport, and metabolism; Regulation of seed size

Steps (the source gives no order; links and order are inferred where one step's product is used by another):

1. IAA efflux into nucleus
PIN/IAA [cytosol] -> IAA [nucleoplasm]
Where:
  PIN/IAA = complex of PIN protein, IAA
  PIN protein = any of Homologues of PIN 1 (LOC_OS02G50960), Homologues of PIN 3a (LOC_OS01G45550)
  Homologues of PIN 1 (LOC_OS02G50960) = any of LOC106771127, Vradi01g05150
  Homologues of PIN 3a (LOC_OS01G45550) = any of LOC106777723, LOC106768382
  IAA = indole-3-acetic acid
Leads to: step 2

2. TIRI-IAA-AUX/IAA interaction (Auxin binds TIR1 and Aux/IAA)
IAA + AUX/IAA protein + TIR1/AFB like -> TIR1-IAA-AUX/IAA complex
Location: nucleoplasm
Where:
  AUX/IAA protein = any of Homologues of IAA/AUX (LOC_Os06g22870), LOC106772084, Homologues of OsIAA11, Homologues of OsIAA17 - Auxin-responsive Aux/IAA gene family member (LOC_OS05G14180), LOC106762490, LOC106767796, Homologues of OsIAA8 - Auxin-responsive Aux/IAA gene family member (LOC_OS02G49160)
  Homologues of IAA/AUX (LOC_Os06g22870) = any of LOC106774072, LOC106772866, LOC106769358, LOC106762392
  Homologues of OsIAA11 = any of Vradi08g14590, LOC106770749, LOC106772359, LOC106754587
  Homologues of OsIAA17 - Auxin-responsive Aux/IAA gene family member (LOC_OS05G14180) = any of LOC106774072, LOC106772866, LOC106769358, LOC106762392
  Homologues of OsIAA8 - Auxin-responsive Aux/IAA gene family member (LOC_OS02G49160) = any of LOC106757532, LOC106767796
  TIR1/AFB like = any of LOC106764896, Homologues of TIR1, LOC106759310
  Homologues of TIR1 = any of LOC106757730, LOC106772303
  TIR1-IAA-AUX/IAA complex = complex of AUX/IAA protein, TIR1/AFB like, IAA
Leads to: step 3

3. Ubiquitination and degradation of AUX/IAA
Inputs: TIR1-IAA-AUX/IAA complex
Location: nucleoplasm

4. ARF inactivation by AUX/IAA
ARF + AUX/IAA protein -> AUX/IAA-ARF complex
Location: nucleoplasm
Where:
  ARF = any of Homologues of ARF (LOC_Os11g32110), Homologues of ARF (LOC_Os10g33940), Homologues of ARF (LOC_Os06g46410), Homologues of ARF (LOC_Os06g09660), Homologues of ARF15, LOC106776141, LOC106755055, Homologues of ARF12, LOC106765250, Homologues of auxin response factor (LOC_OS01G70270), Homologues of auxin response factor 7 (LOC_OS02G35140)
  Homologues of ARF (LOC_Os11g32110) = any of LOC106778860, LOC106768188
  Homologues of ARF (LOC_Os10g33940) = any of LOC106759601, LOC106775768, LOC106772811, LOC106754804
  Homologues of ARF (LOC_Os06g46410) = any of LOC106768352, LOC106775725
  Homologues of ARF (LOC_Os06g09660) = any of LOC106768179, LOC106762031
  Homologues of ARF15 = any of Vradi0284s00060, LOC106776141
  Homologues of ARF12 = any of LOC106775853, LOC106764792
  Homologues of auxin response factor (LOC_OS01G70270) = any of LOC106778860, LOC106768188
  Homologues of auxin response factor 7 (LOC_OS02G35140) = any of LOC106768632, LOC106775894
  AUX/IAA-ARF complex = complex of ARF, AUX/IAA protein

5. ROP activation
ROP-GDP (LOC_Os02g58730-GDP) -> ROP-GTP (LOC_Os02g58730-GTP)
Location: cytosol
Activators (+): LOC106779543
Where:
  ROP-GDP (LOC_Os02g58730-GDP) = complex of LOC106756068, GDP
  ROP-GTP (LOC_Os02g58730-GTP) = complex of LOC106756068, GTP

6. Clathrin-mediated endocytosis of PIN protein
PIN [plasma membrane] -> PIN protein [endosome]
Where:
  PIN = any of Homologues of PIN 1 (LOC_OS02G50960), Homologues of PIN 3a (LOC_OS01G45550)

Genes (40): LOC106754587, LOC106754804, LOC106755055, LOC106756068, LOC106757532, LOC106757730, LOC106759310, LOC106759601, LOC106762031, LOC106762392, LOC106762490, LOC106764792, LOC106764896, LOC106765250, LOC106767796, LOC106768179, LOC106768188, LOC106768352, LOC106768382, LOC106768632, LOC106769358, LOC106770749, LOC106771127, LOC106772084, LOC106772303, LOC106772359, LOC106772811, LOC106772866, LOC106774072, LOC106775725, LOC106775768, LOC106775853, LOC106775894, LOC106776141, LOC106777723, LOC106778860, LOC106779543, Vradi01g05150, Vradi0284s00060, Vradi08g14590